Gut microbiome atlas model msp_1948: Synthesis and degradation of ketone bodies
Organism: Faecalicatena orotica (metagenomic species pangenome msp_1948)
3 reactions.
The model file names no subsystems; reactions are grouped by the subsystem or pathway that their identifiers have in BiGG, VMH, KEGG or MetaCyc, so a group may be only a fragment of its pathway.

reaction | equation | compartment | EC | gene rule | PMID
(S)-3-Hydroxy-3-methylglutaryl-CoA acetoacetate-lyase | HMG-CoA <-> Acetyl-CoA + Acetoacetate | cytosol | 4.1.3.4 | - | -
Succinyl-CoA:3-oxo-acid CoA-transferase | Succinyl-CoA + Acetoacetate <-> Succinate + Acetoacetyl-CoA | cytosol | 2.8.3.5 | - | -
(R)-3-Hydroxybutanoate:NAD+ oxidoreductase | NAD + (R)-3-Hydroxybutanoate <-> NADH + H+ + Acetoacetate | cytosol | 1.1.1.30 | - | -